# Nutrient uptake > metal homeostasis

Organism: Actinidia chinensis
Source: MapMan bin assignment (PLAZA 5.0)

Nutrient uptake > metal homeostasis > reduction-based strategy uptake (8):
- Actinidia01649
- Actinidia02827
- Actinidia02828
- Actinidia08573
- Actinidia14192
- Actinidia19357
- Actinidia20883
- Actinidia34150

Nutrient uptake > metal homeostasis > iron (60):
Actinidia00412, Actinidia00659, Actinidia01415, Actinidia01507, Actinidia01681, Actinidia02421, Actinidia02462, Actinidia02716, Actinidia04410, Actinidia04455, Actinidia04904, Actinidia05126, Actinidia05493, Actinidia05890, Actinidia06847, Actinidia07813, Actinidia08678, Actinidia09958, Actinidia10704, Actinidia11340, Actinidia11557, Actinidia12492, Actinidia13655, Actinidia13705, Actinidia16333,
Actinidia17243, Actinidia17442, Actinidia17478, Actinidia17543, Actinidia18034, Actinidia19392, Actinidia20532, Actinidia22876, Actinidia22974, Actinidia23209, Actinidia24146, Actinidia27148, Actinidia28011, Actinidia29061, Actinidia29075, Actinidia29428, Actinidia29720, Actinidia29771, Actinidia31063, Actinidia31099, Actinidia31235, Actinidia33005, Actinidia33909, Actinidia34717, Actinidia35313,
Actinidia35429, Actinidia35522, Actinidia36394, Actinidia36395, Actinidia36612, Actinidia37637, Actinidia37956, Actinidia38158, Actinidia39893, Actinidia40062

Nutrient uptake > metal homeostasis > copper (11):
Actinidia02952, Actinidia13812, Actinidia23444, Actinidia23910, Actinidia27632, Actinidia29157, Actinidia34436, Actinidia34715, Actinidia38158, Actinidia39652, Actinidia40205

Identifier: 25.4
Parent bin: Nutrient uptake
Child terms with annotated genes: Nutrient uptake > metal homeostasis > reduction-based strategy uptake (8); Nutrient uptake > metal homeostasis > iron (60); Nutrient uptake > metal homeostasis > copper (11)
